Organism: Nocardioides lianchengensis. Proteins placed by automatic annotation (unreviewed entries).

Sub-pathway: thiamine diphosphate from thiamine phosphate
Step 1 of 1: thiamine-phosphate kinase (EC 2.7.4.16). Genes: thiL (SAMN05421872_103246, A0A1G6NHJ7)
  thiamine phosphate + ATP = thiamine diphosphate + ADP [RHEA:15913]

Pathway: thiamine diphosphate biosynthesis (cofactor biosynthesis) in Nocardioides lianchengensis.
